Pyrroloquinoline quinone biosynthesis in Aliishimia ponticola

Class: Cofactor biosynthesis. Proteins placed by automatic annotation (unreviewed entries).

Member: pyrroloquinoline-quinone synthase (EC 1.3.3.11). Genes: pqqC (E4Z66_12490, A0A4S4NB31)
  6-(2-amino-2-carboxyethyl)-7,8-dioxo-1,2,3,4,7,8-hexahydroquinoline-2,4-dicarboxylate + 3 O2 = pyrroloquinoline quinone + 2 H2O2 + 2 H2O + H(+) [RHEA:10692]
Member: PqqA peptide cyclase (EC 1.21.98.4). Genes: pqqE (E4Z66_12500, A0A4S4NBP5)
  [PQQ precursor protein] + S-adenosyl-L-methionine = E-Y cross-linked-[PQQ precursor protein] + 5'-deoxyadenosine + L-methionine + H(+) [RHEA:56836]
Other members. Genes: pqqB (E4Z66_12485, A0A4S4N9F8), pqqD (E4Z66_12495, A0A4S4N9G5), pqqA (E4Z66_12480, A0A4V3XK75)
